Organism: Heliophilum fasciatum. Proteins placed by automatic annotation (unreviewed entries).

Sub-pathway: AMP from IMP
Step 1 of 2: adenylosuccinate synthase (EC 6.3.4.4). Genes: purA (EDD73_13426, A0A4R2RBR8)
  IMP + L-aspartate + GTP = N(6)-(1,2-dicarboxyethyl)-AMP + GDP + phosphate + 2 H(+) [RHEA:15753]
Step 2 of 2: adenylosuccinate lyase (EC 4.3.2.2). Genes: EDD73_11913 (A0A4V6NRM1)
  N(6)-(1,2-dicarboxyethyl)-AMP = fumarate + AMP [RHEA:16853]
  (2S)-2-[5-amino-1-(5-phospho-beta-D-ribosyl)imidazole-4-carboxamido]succinate = 5-amino-1-(5-phospho-beta-D-ribosyl)imidazole-4-carboxamide + fumarate [RHEA:23920]

Pathway: AMP biosynthesis via de novo pathway (purine metabolism) in Heliophilum fasciatum.
